Organism: Marinobacter antarcticus. Proteins placed by automatic annotation (unreviewed entries).

Sub-pathway: UDP from UMP (UMPK route)
Step 1 of 1: UMP kinase (EC 2.7.4.22). Genes: pyrH (SAMN05216369_3287, A0A1M6VMQ9)
  UMP + ATP = UDP + ADP [RHEA:24400]

Sub-pathway: CTP from UDP
Step 2 of 2: CTP synthase (glutamine hydrolyzing) (EC 6.3.4.2). Genes: pyrG (SAMN05216369_2333, A0A1M6TPJ3)
  UTP + L-glutamine + ATP + H2O = CTP + L-glutamate + ADP + phosphate + 2 H(+) [RHEA:26426]
  L-glutamine + H2O = L-glutamate + NH4(+) [RHEA:15889]
  UTP + NH4(+) + ATP = CTP + ADP + phosphate + 2 H(+) [RHEA:16597]

Pathway: CTP biosynthesis via de novo pathway (pyrimidine metabolism) in Marinobacter antarcticus.
